Leukotriene B4 biosynthesis in Marmota marmota marmota

Class: Lipid metabolism. Proteins placed by automatic annotation (unreviewed entries).

Member: leukotriene-A4 hydrolase (EC 3.3.2.6). Genes: LTA4H (A0A8C6A139)
  leukotriene A4 + H2O = leukotriene B4 [RHEA:22324]
